Prephenate biosynthesis in Ophiocordyceps australis

Class: Metabolic intermediate biosynthesis. Proteins placed by automatic annotation (unreviewed entries).

Sub-pathway: prephenate from chorismate
Step 1 of 1: chorismate mutase (EC 5.4.99.5). Genes: CDD81_1002 (A0A2C5XUK9), CDD82_3797 (A0A2C5Z720)
  chorismate = prephenate [RHEA:13897]
